Pyruvate oxidation in Owenweeksia hongkongensis DSM 17368

Genome GCF_000236705.1 (Bacteroidota); 6 of 10 orthologous groups present.

- AcoB, Pyruvate/2-oxoglutarate/acetoin dehydrogenase complex, dehydrogenase (E1) component, beta subunit (COG0022; EC 1.2.4.1): OWEHO_RS04715 (WP_014201326.1, 803 aa), OWEHO_RS05530 (WP_014201490.1, 658 aa), OWEHO_RS10995 (WP_014202551.1, 697 aa), OWEHO_RS14670 (WP_014203275.1, 327 aa)
- AceF, Pyruvate/2-oxoglutarate dehydrogenase complex, dihydrolipoamide acyltransferase (E2) component (COG0508; EC 2.3.1.12): OWEHO_RS04920 (WP_014201366.1, 448 aa), OWEHO_RS08695 (WP_014202102.1, 422 aa), OWEHO_RS09980 (WP_014202353.1, 410 aa)
- PorA, Pyruvate:ferredoxin oxidoreductase or related 2-oxoacid:ferredoxin oxidoreductase, alpha subunit (COG0674; EC 1.2.7.1): OWEHO_RS09665 (WP_014202294.1, 607 aa)
- PorB, Pyruvate:ferredoxin oxidoreductase or related 2-oxoacid:ferredoxin oxidoreductase, beta subunit (COG1013; EC 1.2.7.1): OWEHO_RS09675 (WP_014202296.1, 334 aa)
- PorG, Pyruvate:ferredoxin oxidoreductase or related 2-oxoacid:ferredoxin oxidoreductase, gamma subunit (COG1014; EC 1.2.7.1): OWEHO_RS09665 (WP_014202294.1, 607 aa)
- AcoA, TPP-dependent pyruvate or acetoin dehydrogenase subunit alpha (COG1071; EC 1.2.4.1): OWEHO_RS04715 (WP_014201326.1, 803 aa), OWEHO_RS05530 (WP_014201490.1, 658 aa), OWEHO_RS08700 (WP_014202103.1, 332 aa), OWEHO_RS10995 (WP_014202551.1, 697 aa)
Not found in this genome: PorD (COG1144), PflD (COG1882), AceE (COG2609), PDC1 (COG3961)
